Organism: Saccharothrix ecbatanensis. Proteins placed by automatic annotation (unreviewed entries).

Member: cytochrome-c oxidase (EC 7.1.1.9). Genes: F4560_003843 (A0A7W9HKV4), F4560_007796 (A0A7W9HU53)
  4 Fe(II)-[cytochrome c] + O2 + 8 H(+)(in) = 4 Fe(III)-[cytochrome c] + 2 H2O + 4 H(+)(out) [RHEA:11436]

Pathway: oxidative phosphorylation (energy metabolism) in Saccharothrix ecbatanensis.
